Cell wall organisation > cellulose > cellulose modification
Malus domestica, MapMan bin assignment (PLAZA 5.0)

Identifier: 21.1.3
Parent bin: Cell wall organisation > cellulose
Child terms with annotated genes: Cell wall organisation > cellulose > cellulose modification > class-B endo-1,4-beta-glucanase (5); Cell wall organisation > cellulose > cellulose modification > class-C endo-1,4-beta-glucanase (3)

Cell wall organisation > cellulose > cellulose modification > class-B endo-1,4-beta-glucanase (5):
MD03G1291200, MD05G1002700, MD10G1003400, MD11G1307100, MD16G1021500

Cell wall organisation > cellulose > cellulose modification > class-C endo-1,4-beta-glucanase (3):
- MD06G1105900
- MD14G1128000
- MD16G1001700
